One subsystem of 2339233.3 (emmamglass/ProbioticsAndWomensHealth), a genome-scale metabolic model of Enterobacter chuandaensis: 24 reactions and 42 genes.
The model file names no subsystems; reactions are grouped by the subsystem or pathway that their identifiers have in BiGG, VMH, KEGG or MetaCyc, so a group may be only a fragment of its pathway.
Gene identifiers with a prefix, such as ebw:BWG_0239, appear to be sequence matches in KEGG and can belong to other species.

reaction | equation | compartment | EC | gene rule | PMID
2-oxopent-4-enoate hydratase | Oxopent-4-enoate + H2O ⇌ 4-Hydroxy-2-oxovalerate | cytosol | 4.2.1.80 | ebw:BWG_0239 | -
4-Hydroxy-2-Oxopentanoate Pyruvate-Lyase (Acetaldehyde-Forming) | Pyruvate + Acetaldehyde ⇌ 4-Hydroxy-2-oxovalerate | cytosol | 4.1.3.39 | xho:A9255_07220 | -
N-Benzoylglycine amidohydrolase | Hippurate + H2O ⇌ Benzoate + Glycine | cytosol | 3.5.1.32 | bcai:K788_0000019 or acid:CBP33_16450 or lne:FZC33_21185 | -
2-(1,2-Epoxy-1,2-Dihydrophenyl)Acetyl-Coa Isomerase | 2-Oxepin-2(3H)-ylideneacetyl-CoA → 2-(1,2-Epoxy-1,2-dihydrophenyl)acetyl-CoA | cytosol | 5.3.3.18 | eno:ECENHK_10335 | -
2,3-Dehydroadipyl-Coa Hydratase | (3S)-3-Hydroxyadipyl-CoA ⇌ H2O + 5-Carboxy-2-pentenoyl-CoA | cytosol | 4.2.1.17 | ebg:FAI37_18920 or ebg:FAI37_07840 or ebg:FAI37_13370 or dex:HWD60_13890 or sei:SPC_4090 | -
3-oxo-5,6-dehydrosuberyl-CoA thiolase | (5Z)-7-carboxy-3-oxohept-5-enoyl-CoA + CoA ⇌ 5-Carboxy-2-pentenoyl-CoA + Acetyl-CoA | cytosol | 2.3.1.16 | eno:ECENHK_10335 or ebg:FAI37_18900 | -
Succinyl-CoA:acetyl-CoA C-acyltransferase | Acetyl-CoA + Succinyl-CoA ⇌ 3-Oxoadipyl-CoA + CoA | cytosol | 2.3.1.-, 2.3.1.16, 2.3.1.174 | ecln:ECNIH4_21675 or ebg:FAI37_13365 or ebg:FAI37_18900 | -
3-Hydroxyadipyl-Coa Dehydrogenase | NAD + (3S)-3-Hydroxyadipyl-CoA ⇌ NADH + H+ + 3-Oxoadipyl-CoA | cytosol | 1.1.1.157, 1.1.1.35 | ebg:FAI37_07840 or ebg:FAI37_13370 or ecls:LI67_015455 or sei:SPC_4090 | -
Acetaldehyde Dehydrogenase (Acetylating) | NAD + CoA + Acetaldehyde ⇌ NADH + Acetyl-CoA + H+ | cytosol | 1.2.1.10 | ebg:FAI37_16495 | -
Phenylpropanoate:NAD+ delta2-oxidoreductase | (E)-Cinnamate + NADH + H+ ⇌ Phenylpropanoate + NAD | cytosol | 1.3.1.31 | tep:TepRe1_1798 | -
Phenylalanine Transaminase | L-Glutamate + Phenylpyruvate ⇌ 2-Oxoglutarate + L-Phenylalanine | cytosol | 2.6.1.1, 2.6.1.5, 2.6.1.57 | ebg:FAI37_14635 or eclx:LI66_01585 or ecln:ECNIH4_14915 | -
L-Phenylalanine Carboxy-Lyase (Phenylethylamine-Forming) | L-Phenylalanine + H+ → Phenethylamine + CO2 | cytosol | 4.1.1.28, 4.1.1.53 | mag:amb2852 | -
Aminephen-Rxn.P | Phenethylamine + H2O + O2 → alpha-Tolualdehyde + NH3 + H2O2 | cytosol | 1.4.3.21, 1.4.3.4, 1.4.3.6 | ecls:LI67_015505 | -
Aldehyde Dehydrogenase (Phenylacetaldehyde, Nad) | H2O + NAD + alpha-Tolualdehyde ⇌ NADH + H+ + PACT | cytosol | 1.2.1.39, 1.2.1.5 | ebg:FAI37_18965 | -
Phenylacetate-Coa Ligase | PACT + ATP + CoA → PPi + AMP + 2 H+ + Phenylacetyl-CoA | cytosol | 6.2.1.30 | dba:Dbac_1405 or dalk:DSCA_28400 or dov:DSCO28_35770 or ebg:FAI37_18895 or dwd:DSCW_47150 | -
Phenylacetyl-Coa:Oxygen Oxidoreductase (1,2-Epoxidizing) | Phenylacetyl-CoA + NADPH + O2 + H+ → 2-(1,2-Epoxy-1,2-dihydrophenyl)acetyl-CoA + H2O + NADP | cytosol | 1.14.13.149 | esh:C1N69_10530 or ecls:LI67_015490 or enc:ECL_02152 or lni:CWR52_01835 or ecls:LI67_015470 or fki:FK004_04720 or sls:SLINC_7616 | -
R09840 | H2O + Phenylacetyl-CoA → 2-phenylacetate + CoA + H+ | cytosol | 3.1.2.- | ebg:FAI37_18905 | -
phenylacetyl-CoA:quinone oxidoreductase | H2O + 2 Chinone + Phenylacetyl-CoA ⇌ Phenylglyoxylyl-CoA + 2 Quinol | cytosol | 1.17.5.1 | tmz:Tmz1t_0200 | -
phenylglyoxylyl-CoA hydrolase | H2O + Phenylglyoxylyl-CoA → CoA + H+ + Benzoylformate | cytosol | 3.1.2.25 | tmz:Tmz1t_0200 | -
2-phenylacetamide amidohydrolase | H2O + H+ + 2-Phenylacetamide ⇌ NH3 + PACT | cytosol | 3.5.1.4 | lxl:KDY119_03100 or lagg:B0E33_10030 | -
L-Phenylalanine:Oxygen Oxidoreductase (Decarboxylating) | O2 + L-Phenylalanine → 2-Phenylacetamide + H2O + CO2 | cytosol | 1.11.1.21, 1.11.1.7, 1.13.12.9 | ebg:FAI37_07360 | -
2-oxepin-2(3H)-ylideneacetyl-CoA hydrolyase | 2-Oxepin-2(3H)-ylideneacetyl-CoA + H2O ⇌ (5Z)-3,8-dioxooct-5-enoyl-CoA | cytosol | 3.3.2.12, 3.7.1.16 | ebg:FAI37_18950 | -
3-Oxo-5,6-Dehydrosuberyl-Coa Semialdehyde:Nadp+ Oxidoreductase | (5Z)-3,8-dioxooct-5-enoyl-CoA + H2O + NADP ⇌ (5Z)-7-carboxy-3-oxohept-5-enoyl-CoA + NADPH + 2 H+ | cytosol | 1.17.1.7, 1.2.1.91 | ebg:FAI37_18950 | -
Caffeoyl-CoA O-methyltransferase | Caffeoyl-CoA + S-Adenosyl-L-methionine ⇌ Feruloyl-CoA + S-Adenosyl-homocysteine + H+ | cytosol | 2.1.1.104 | rrs:RoseRS_2965 | -

Subsystem: Phenylalanine metabolism